Pathway: Aminoacyl-tRNA biosynthesis - Osmerus eperlanus (European smelt)
KEGG pathway oep00970
Organism: Osmerus eperlanus (European smelt) (Eukaryotes > Animals > Fishes > other Teleostei)
Derived from the reference map by orthology, which does not show that the pathway is active here.
Class: Genetic Information Processing > Translation

## Reactions
  L-Tyrosine => L-Tyrosyl-tRNA(Tyr). ATP + L-Tyrosine + tRNA(Tyr) <=> AMP + Diphosphate + L-Tyrosyl-tRNA(Tyr) (R02918, EC 6.1.1.1). Catalysed by tyrosyl-tRNA synthetase: yars2 (134020798), yars1 (134040530).
  L-Alanine => L-Alanyl-tRNA. ATP + L-Alanine + tRNA(Ala) <=> AMP + Diphosphate + L-Alanyl-tRNA (R03038, EC 6.1.1.7). Catalysed by alanyl-tRNA synthetase: aars2 (134008495), aars1 (134020823).
  L-Arginine => L-Arginyl-tRNA(Arg). ATP + L-Arginine + tRNA(Arg) <=> AMP + Diphosphate + L-Arginyl-tRNA(Arg) (R03646, EC 6.1.1.19). Catalysed by arginyl-tRNA synthetase: rars2 (134024969).
  L-Asparagine => L-Asparaginyl-tRNA(Asn). ATP + L-Asparagine + tRNA(Asn) <=> AMP + Diphosphate + L-Asparaginyl-tRNA(Asn) (R03648, EC 6.1.1.22). Catalysed by asparaginyl-tRNA synthetase: nars2 (134028867), nars1 (134038900).
  L-Asparaginyl-tRNA(Asn) => L-Aspartyl-tRNA(Asn). L-Asparaginyl-tRNA(Asn) + L-Glutamate + Orthophosphate + ADP <=> L-Aspartyl-tRNA(Asn) + L-Glutamine + ATP + H2O (R04212, EC 6.3.5.6). Catalysed by aspartyl-tRNA(Asn)/glutamyl-tRNA(Gln) amidotransferase subunit A: qrsl1 (134027065); aspartyl-tRNA(Asn)/glutamyl-tRNA(Gln) amidotransferase subunit B: gatb (134033594); aspartyl-tRNA(Asn)/glutamyl-tRNA(Gln) amidotransferase subunit C: gatc (134011797).
  L-Cysteine => L-Cysteinyl-tRNA(Cys). ATP + L-Cysteine + tRNA(Cys) <=> AMP + Diphosphate + L-Cysteinyl-tRNA(Cys) (R03650, EC 6.1.1.16). Catalysed by cysteinyl-tRNA synthetase: cars2 (134007687), cars1 (134027695).
  L-Glutamine => Glutaminyl-tRNA. ATP + L-Glutamine + tRNA(Gln) <=> AMP + Diphosphate + Glutaminyl-tRNA (R03652, EC 6.1.1.18). Catalysed by glutaminyl-tRNA synthetase: qars1 (134018846).
  Glutaminyl-tRNA => L-Glutamyl-tRNA(Gln). Glutaminyl-tRNA + L-Glutamate + Orthophosphate + ADP <=> L-Glutamyl-tRNA(Gln) + L-Glutamine + ATP + H2O (R03905, EC 6.3.5.7). Catalysed by aspartyl-tRNA(Asn)/glutamyl-tRNA(Gln) amidotransferase subunit A: qrsl1; aspartyl-tRNA(Asn)/glutamyl-tRNA(Gln) amidotransferase subunit B: gatb; aspartyl-tRNA(Asn)/glutamyl-tRNA(Gln) amidotransferase subunit C: gatc.
  Glycine => Glycyl-tRNA(Gly). ATP + Glycine + tRNA(Gly) <=> AMP + Diphosphate + Glycyl-tRNA(Gly) (R03654, EC 6.1.1.14). Catalysed by glycyl-tRNA synthetase: gars1 (134035286).
  L-Histidine => L-Histidyl-tRNA(His). ATP + L-Histidine + tRNA(His) <=> AMP + Diphosphate + L-Histidyl-tRNA(His) (R03655, EC 6.1.1.21). Catalysed by histidyl-tRNA synthetase: hars (134032137).
  L-Isoleucine => L-Isoleucyl-tRNA(Ile). ATP + L-Isoleucine + tRNA(Ile) <=> AMP + Diphosphate + L-Isoleucyl-tRNA(Ile) (R03656, EC 6.1.1.5). Catalysed by isoleucyl-tRNA synthetase: iars1 (134018985), iars2 (134027167).
  L-Leucine => L-Leucyl-tRNA. ATP + L-Leucine + tRNA(Leu) <=> AMP + Diphosphate + L-Leucyl-tRNA (R03657, EC 6.1.1.4). Catalysed by leucyl-tRNA synthetase: lars2 (134023780).
  L-Lysine => L-Lysyl-tRNA. ATP + L-Lysine + tRNA(Lys) <=> AMP + Diphosphate + L-Lysyl-tRNA (R03658, EC 6.1.1.6). Catalysed by lysyl-tRNA synthetase, class II: kars1 (134028095).
  L-Methionine => L-Methionyl-tRNA. ATP + L-Methionine + tRNA(Met) <=> AMP + Diphosphate + L-Methionyl-tRNA (R03659, EC 6.1.1.10). Catalysed by methionyl-tRNA synthetase: mars1 (134028753), mars2 (134032223).
  L-Methionyl-tRNA + 10-Formyltetrahydrofolate <=> Tetrahydrofolate + N-Formylmethionyl-tRNA (R03940, EC 2.1.2.9). Catalysed by methionyl-tRNA formyltransferase: mtfmt (134028253).
  L-Phenylalanine => L-Phenylalanyl-tRNA(Phe). ATP + L-Phenylalanine + tRNA(Phe) <=> AMP + Diphosphate + L-Phenylalanyl-tRNA(Phe) (R03660, EC 6.1.1.20). Catalysed by phenylalanyl-tRNA synthetase alpha chain: 134016677, farsa (134038482); phenylalanyl-tRNA synthetase beta chain: farsb (134028822).
  L-Proline => L-Prolyl-tRNA(Pro). ATP + L-Proline + tRNA(Pro) <=> AMP + Diphosphate + L-Prolyl-tRNA(Pro) (R03661, EC 6.1.1.15). Catalysed by prolyl-tRNA synthetase: pars2 (134013153); bifunctional glutamyl/prolyl-tRNA synthetase: eprs1 (134007934).
  L-Serine => L-Seryl-tRNA(Ser). ATP + L-Serine + tRNA(Ser) <=> AMP + Diphosphate + L-Seryl-tRNA(Ser) (R03662, EC 6.1.1.11). Catalysed by seryl-tRNA synthetase: sars1 (134019493), sars2 (134029524).
  L-Threonine => L-Threonyl-tRNA(Thr). ATP + L-Threonine + tRNA(Thr) <=> AMP + Diphosphate + L-Threonyl-tRNA(Thr) (R03663, EC 6.1.1.3). Catalysed by threonyl-tRNA synthetase: tars1 (134011755), tars2 (134023671), tars3 (134027688).
  L-Tryptophan => L-Tryptophanyl-tRNA(Trp). ATP + L-Tryptophan + tRNA(Trp) <=> AMP + Diphosphate + L-Tryptophanyl-tRNA(Trp) (R03664, EC 6.1.1.2). Catalysed by tryptophanyl-tRNA synthetase: wars2 (134017699), 134027206.
  L-Valine => L-Valyl-tRNA(Val). ATP + L-Valine + tRNA(Val) <=> AMP + Diphosphate + L-Valyl-tRNA(Val) (R03665, EC 6.1.1.9). Catalysed by valyl-tRNA synthetase: vars2 (134007054).
  L-Aspartate => L-Aspartyl-tRNA(Asp). tRNA(Asp) + L-Aspartate + ATP <=> L-Aspartyl-tRNA(Asp) + Diphosphate + AMP (R05577, EC 6.1.1.12). Catalysed by aspartyl-tRNA synthetase: dars2 (134037085); aspartyl-tRNA synthetase: dars1 (134017570).
  L-Glutamate => L-Glutamyl-tRNA(Glu). tRNA(Glu) + L-Glutamate + ATP <=> L-Glutamyl-tRNA(Glu) + Diphosphate + AMP (R05578, EC 6.1.1.17). Catalysed by glutamyl-tRNA synthetase: ears2 (134008467); bifunctional glutamyl/prolyl-tRNA synthetase: eprs1.
  L-Serine => L-Seryl-tRNA(Sec). ATP + L-Serine + tRNA(Sec) <=> AMP + Diphosphate + L-Seryl-tRNA(Sec) (R08218, EC 6.1.1.11). Catalysed by seryl-tRNA synthetase: sars1, sars2.
  L-Seryl-tRNA(Sec) => O-Phosphoseryl-tRNA(Sec). L-Seryl-tRNA(Sec) + ATP <=> O-Phosphoseryl-tRNA(Sec) + ADP (R08223, EC 2.7.1.164). Catalysed by O-phosphoseryl-tRNA(Sec) kinase: pstk (134031219).
  O-Phosphoseryl-tRNA(Sec) => L-Selenocysteinyl-tRNA(Sec). O-Phosphoseryl-tRNA(Sec) + Selenophosphoric acid + H2O <=> L-Selenocysteinyl-tRNA(Sec) + 2 Orthophosphate (R08224, EC 2.9.1.2). Catalysed by O-phospho-L-seryl-tRNASec:L-selenocysteinyl-tRNA synthase: sepsecs (134009922).
